One subsystem of KBase model GCF_001705175.1, a genome-scale metabolic model of Flavobacterium anhuiense: 18 reactions and 10 genes.
The model file names no subsystems; reactions are grouped by the subsystem or pathway that their identifiers have in BiGG, VMH, KEGG or MetaCyc, so a group may be only a fragment of its pathway.

reaction | equation | compartment | EC | gene rule | PMID
phosphoenolpyruvate:D-arabinose-5-phosphate C-(1-carboxyvinyl)transferase (phosphate-hydrolysing, 2-carboxy-2-oxoethyl-forming) | H2O + Phosphoenolpyruvate + D-Arabinose5-phosphate → Phosphate + 3-Deoxy-D-manno-octulosonate8-phosphate | cytosol | 2.5.1.55, 4.1.2.16 | kdsA | -
3-Deoxy-D-manno-octulosonate-8-phosphate 8-phosphohydrolase | H2O + 3-Deoxy-D-manno-octulosonate8-phosphate → Phosphate + KDO | cytosol | 3.1.3.45 | BB050_RS18200 | -
CTP:3-deoxy-D-manno-octulosonate cytidylyltransferase | CTP + KDO → PPi + H+ + CMP-KDO | cytosol | 2.7.7.38 | kdsB | -
CMP-3-deoxy-D-manno-oct-2-ulosonate:(KDO)-lipid IVA 3-deoxy-D-manno-oct-2-ulosonate transferase | CMP-KDO + KDO-lipid IV(A) → CMP + H+ + kdo2-lipid iva | cytosol | 2.4.99.13 | - | -
Endotoxin Synthesis (lauroyl transferase) | kdo2-lipid iva + Dodecanoyl-ACP → Lauroyl-KDO2-lipid IV(A) + ACP | cytosol | 2.3.1.-, 2.3.1.241 | BB050_RS15250 | -
Endotoxin Synthesis (myristoyl transferase) | Lauroyl-KDO2-lipid IV(A) + Myristoyl-ACP → kdo2-lipid a + ACP | cytosol | 2.3.1.- | - | -
CMP-3-deoxy-D-manno-oct-2-ulosonate:lipid IVA 3-deoxy-D-manno-oct-2-ulosonate transferase | CMP-KDO + Lipid IV(A) → CMP + H+ + KDO-lipid IV(A) | cytosol | 2.4.99.12 | - | -
(R)-3-Hydroxytetradecanoly-[acyl-carrier-protein]:UDP-N-acetyl-glucosamine 3-O-(3-hydroxytetradecanoyl)transferase | UDP-N-acetylglucosamine + H+ + HMA → UDP-3-O-(beta-hydroxymyristoyl)-N-acetylglucosamine + ACP | cytosol | 2.3.1.129 | lpxA | -
UDP-3-O-[(3R)-3-hydroxymyristoyl]-N-acetylglucosamine amidohydrolase | H2O + UDP-3-O-(beta-hydroxymyristoyl)-N-acetylglucosamine → Acetate + UDP-3-O-(beta-hydroxymyristoyl)-D-glucosamine | cytosol | 3.5.1.108 | - | -
(3R)-3-hydroxymyristoyl-[acyl-carrier protein]:UDP-3-O-[(3R)-3-hydroxymyristoyl]-alpha-D-glucosamine N-acetyltransferase | UDP-3-O-(beta-hydroxymyristoyl)-D-glucosamine + HMA → UDP-2,3-bis(3-hydroxytetradecanoyl)glucosamine + ACP | cytosol | 2.3.1.191 | lpxD and BB050_RS18835 and lpxD | -
UDP-2,3-bis(3-hydroxytetradecanoyl)glucosamine:2,3-bis-(3-hydroxytetradecanoyl)-alpha-D-glucosaminyl-1-phosphate 2,3-bis(3-hydroxytetradecanoyl)-glucosaminyltransferase | UDP-2,3-bis(3-hydroxytetradecanoyl)glucosamine + Lipid X ⇌ UDP + Lipid A disaccharide | cytosol | 2.4.1.182 | lpxB | -
ATP:2,3,2',3'-tetrakis(3-hydroxytetradecanoyl)-D-glucosaminyl-beta-D-1,6-glucosaminyl-alpha-phosphate 4-O'-phosphotransferase | ATP + Lipid A disaccharide ⇌ ADP + H+ + Lipid IV(A) | cytosol | 2.7.1.130 | lpxK | -
UDP-2,3-bis[(3R)-3-hydroxymyristoyl]-alpha-D-glucosamine 2,3-bis[(3R)-3-hydroxymyristoyl]-beta-D-glucosaminyl 1-phosphate phosphohydrolase | H2O + UDP-2,3-bis(3-hydroxytetradecanoyl)glucosamine → 2 H+ + UMP + Lipid X | cytosol | 3.6.1.54 | BB050_RS09495 | -
D-glycero-beta-D-manno-heptose-7-phosphate aldose-ketose-isomerase | Sedoheptulose7-phosphate → D-Glycero-D-manno-heptose7-phosphate | cytosol | 5.3.1.28 | - | -
ATP:D-glycero-beta-D-manno-heptose 7-phosphate 1-phosphotransferase | ATP + D-Glycero-D-manno-heptose7-phosphate → ADP + H+ + D-Glycero-D-manno-heptose1-7-bisphosphate | cytosol | 2.7.1.167 | - | -
D-glycero-beta-D-manno-heptose 1,7-bisphosphate 7-phosphohydrolase | H2O + D-Glycero-D-manno-heptose1-7-bisphosphate → Phosphate + D-Glycero-D-manno-heptose1-phosphate | cytosol | 3.1.3.82 | - | -
ATP:D-glycero-beta-D-manno-heptose 1-phosphate adenylyltransferase | ATP + D-Glycero-D-manno-heptose1-phosphate → PPi + ADP-D-glycero-D-manno-heptose | cytosol | 2.7.7.70 | - | -
ADP-D-glycero-D-manno-heptose 6-epimerase | ADP-D-glycero-D-manno-heptose → ADP-L-glycero-D-manno-heptose | cytosol | 5.1.3.20 | - | -

Genes: lpxK, kdsA, BB050_RS18200, lpxB, lpxD, BB050_RS18835, kdsB, BB050_RS15250, lpxA, BB050_RS09495

Subsystem: Lipopolysaccharide biosynthesis